UMP biosynthesis via de novo pathway in Pleomassaria siparia CBS 279.74

Class: Pyrimidine metabolism. Proteins placed by automatic annotation (unreviewed entries).

Sub-pathway: (S)-dihydroorotate from bicarbonate
Step 2 of 3: aspartate carbamoyltransferase (EC 2.1.3.2); carbamoyl-phosphate synthase (glutamine-hydrolyzing) (EC 6.3.5.5); carbamoyl-phosphate synthase (ammonia) (EC 6.3.4.16); glutaminase (EC 3.5.1.2). Genes: K504DRAFT_380466 (A0A6G1K8X5)
  carbamoyl phosphate + L-aspartate = N-carbamoyl-L-aspartate + phosphate + H(+) [RHEA:20013]
  hydrogencarbonate + L-glutamine + 2 ATP + H2O = carbamoyl phosphate + L-glutamate + 2 ADP + phosphate + 2 H(+) [RHEA:18633]
  hydrogencarbonate + NH4(+) + 2 ATP = carbamoyl phosphate + 2 ADP + phosphate + 2 H(+) [RHEA:18029]
  L-glutamine + H2O = L-glutamate + NH4(+) [RHEA:15889]

Sub-pathway: orotate from (S)-dihydroorotate (quinone route)
Step 1 of 1: dihydroorotate dehydrogenase (quinone) (EC 1.3.5.2). Genes: K504DRAFT_458751 (A0A6G1K3J5)
  (S)-dihydroorotate + a quinone = orotate + a quinol [RHEA:30187]

Sub-pathway: UMP from orotate
Step 1 of 2: orotate phosphoribosyltransferase (EC 2.4.2.10). Genes: K504DRAFT_462638 (A0A6G1KMY6)
  orotidine 5'-phosphate + diphosphate = orotate + 5-phospho-alpha-D-ribose 1-diphosphate [RHEA:10380]

Not placed at a step:
Member: dihydroorotate oxidase (fumarate) (EC 1.3.98.1). Genes: K504DRAFT_459324 (A0A6G1K217)
  (S)-dihydroorotate + fumarate = orotate + succinate [RHEA:30059]
Other members. Genes: K504DRAFT_374888 (A0A6G1KFC7), K504DRAFT_446583 (A0A6G1KSJ4)
